Polypeptide chain elongation in Zemynaea arenosa

Class: Protein biosynthesis. Proteins placed by automatic annotation (unreviewed entries).

Other members. Genes: efp (E4L96_20660, A0A4Y9RVQ2)
